Organism: Solanum lycopersicum

Ligands in cell-cell communication lists:
- SlMMP1: listed by PlantPhoneDB; from orthologs
- SlMMP2: listed by PlantPhoneDB; from orthologs

Receptor: K4DC07